L-tryptophan degradation via kynurenine pathway in Neobacillus mesonae

Class: Amino-acid degradation. Proteins placed by automatic annotation (unreviewed entries).

Sub-pathway: L-kynurenine from L-tryptophan
Step 1 of 2: tryptophan 2,3-dioxygenase (EC 1.13.11.11). Genes: kynA (CHR53_25160, A0A3T0I4L1)
  L-tryptophan + O2 = N-formyl-L-kynurenine [RHEA:24536]
Step 2 of 2: arylformamidase (EC 3.5.1.9). Genes: kynB (CHR53_25155, A0A3Q9QY24)
  N-formyl-L-kynurenine + H2O = L-kynurenine + formate + H(+) [RHEA:13009]
